L-threonine biosynthesis in Marinomonas mediterranea MMB-1

Class: Amino-acid biosynthesis. Proteins placed by automatic annotation (unreviewed entries).

Sub-pathway: L-threonine from L-aspartate
Step 1 of 5: aspartate kinase (EC 2.7.2.4). Genes: Marme_0751 (F2K2I9)
  L-aspartate + ATP = 4-phospho-L-aspartate + ADP [RHEA:23776]
Step 2 of 5: aspartate-semialdehyde dehydrogenase (EC 1.2.1.11). Genes: asd (Marme_2273, F2JTK0)
  L-aspartate 4-semialdehyde + phosphate + NADP(+) = 4-phospho-L-aspartate + NADPH + H(+) [RHEA:24284]
Step 3 of 5: homoserine dehydrogenase (EC 1.1.1.3). Genes: Marme_0691 (F2K1Y0)
  L-homoserine + NAD(+) = L-aspartate 4-semialdehyde + NADH + H(+) [RHEA:15757]
Step 3 of 5: homoserine dehydrogenase (EC 1.1.1.3). Genes: Marme_3969 (F2JZ92)
  L-homoserine + NADP(+) = L-aspartate 4-semialdehyde + NADPH + H(+) [RHEA:15761]
Step 4 of 5: homoserine kinase (EC 2.7.1.39). Genes: thrB (Marme_0198, F2JWB4)
  L-homoserine + ATP = O-phospho-L-homoserine + ADP + H(+) [RHEA:13985]
Step 5 of 5: threonine synthase (EC 4.2.3.1). Genes: Marme_0692 (F2K1Y1)
  O-phospho-L-homoserine + H2O = L-threonine + phosphate [RHEA:10840]
